# Styrene degradation - Paenibacillus dendritiformis
KEGG pathway pdy00643
Organism: Paenibacillus dendritiformis (Prokaryotes > Bacteria > Bacilli > Paenibacillus)
Genes are placed on KEGG's reference pathway by orthology. The organism may not use every step.
Only part of this genome's gene assignments is listed here.
Class: Metabolism > Xenobiotics biodegradation and metabolism

## Reactions
* Homogentisate => 4-Maleylacetoacetate. Homogentisate + Oxygen <=> 4-Maleylacetoacetate (R02519, EC 1.13.11.5). Catalysed by homogentisate 1,2-dioxygenase: QJQ58_08200.
* 3-Vinylcatechol => 2-Hydroxy-6-oxoocta-2,4,7-trienoate. 3-Vinylcatechol + Oxygen <=> 2-Hydroxy-6-oxoocta-2,4,7-trienoate (R05404, EC 1.13.11.2). Catalysed by catechol 2,3-dioxygenase: QJQ58_23350.
* Phenylacetonitrile => Phenylacetic acid. Phenylacetonitrile + 2 H2O <=> Phenylacetic acid + Ammonia (R07855, EC 3.5.5.1). Catalysed by nitrilase: QJQ58_05630.
